One subsystem of Oribacterium_sp._NK2B42_[OrispNK2B42_FD]-draft (thh32/MiMiC2), a genome-scale metabolic model of Oribacterium sp. NK2B42: 14 reactions and 4 genes.

- H2O + CELB => 2 beta-D-Glucose in the cytosol. cellobiose glucohydrolase (EC 3.2.1.21), encoded by scaffold00002_175439_176845 or scaffold00009_32525_31092 or scaffold00019_43705_42263 or scaffold00027_16045_14624.
- H2O + CELB => 2 D-Glucose in the cytosol. cellobiose glucohydrolase (EC 3.2.1.21), encoded by scaffold00002_175439_176845 or scaffold00009_32525_31092 or scaffold00019_43705_42263 or scaffold00027_16045_14624.
- H2O + alpha-Methyl-D-glucoside <=> D-Glucose + Methanol in the cytosol. beta-glucosidase (methyl-alpha-D-glucoside) (EC 3.2.1.21), encoded by scaffold00002_175439_176845 or scaffold00009_32525_31092 or scaffold00019_43705_42263 or scaffold00027_16045_14624.
- H2O + beta-Methylglucoside <=> D-Glucose + Methanol in the cytosol. beta-glucosidase (EC 3.2.1.21), encoded by scaffold00002_175439_176845 or scaffold00009_32525_31092 or scaffold00019_43705_42263 or scaffold00027_16045_14624.
- H2O + beta-D-Glucosyl-2-coumarinate => D-Glucose + 2-Coumarinate in the cytosol. beta-D-Glucosyl-2-coumarinate glucohydrolase (EC 3.2.1.21), encoded by scaffold00002_175439_176845 or scaffold00009_32525_31092 or scaffold00019_43705_42263 or scaffold00027_16045_14624.
- H2O + D-Glucoside => D-Glucose + ROH in the cytosol. D-Glucoside glucohydrolase (EC 3.2.1.21), encoded by scaffold00002_175439_176845 or scaffold00009_32525_31092 or scaffold00019_43705_42263 or scaffold00027_16045_14624.
- H2O + Cyanoglycoside => D-Glucose + Cyanohydrin in the cytosol. Cyanoglycoside glucohydrolase (EC 3.2.1.21), encoded by scaffold00002_175439_176845 or scaffold00009_32525_31092 or scaffold00019_43705_42263 or scaffold00027_16045_14624. KEGG R04949; MetaNetX MNXR109242.
- H2O + beta-Cellobiose => 2 beta-D-Glucose in the cytosol. cellobiose glucohydrolase (EC 3.2.1.21), encoded by scaffold00002_175439_176845 or scaffold00009_32525_31092 or scaffold00019_43705_42263 or scaffold00027_16045_14624.
- H2O + alpha-Cellobiose => 2 ALPHA-D-GLUCOSE in the cytosol. cellobiose glucohydrolase (EC 3.2.1.21), encoded by scaffold00002_175439_176845 or scaffold00009_32525_31092 or scaffold00019_43705_42263 or scaffold00027_16045_14624.
- H2O + Cyanoglycoside => beta-D-Glucose + Cyanohydrin in the cytosol. Cyanoglycoside glucohydrolase (EC 3.2.1.21), encoded by scaffold00002_175439_176845 or scaffold00009_32525_31092 or scaffold00019_43705_42263 or scaffold00027_16045_14624.
- H2O + Cyanoglycoside => Cyanohydrin + ALPHA-D-GLUCOSE in the cytosol. Cyanoglycoside glucohydrolase (EC 3.2.1.21), encoded by scaffold00002_175439_176845 or scaffold00009_32525_31092 or scaffold00019_43705_42263 or scaffold00027_16045_14624.
- H2O + beta-D-Glucosyl-2-coumarinate => beta-D-Glucose + 2-Coumarinate in the cytosol. beta-D-Glucosyl-2-coumarinate glucohydrolase (EC 3.2.1.21), encoded by scaffold00002_175439_176845 or scaffold00009_32525_31092 or scaffold00019_43705_42263 or scaffold00027_16045_14624.
- H2O + beta-D-Glucosyl-2-coumarinate => 2-Coumarinate + ALPHA-D-GLUCOSE in the cytosol. beta-D-Glucosyl-2-coumarinate glucohydrolase (EC 3.2.1.21), encoded by scaffold00002_175439_176845 or scaffold00009_32525_31092 or scaffold00019_43705_42263 or scaffold00027_16045_14624.
- H2O + Cellulose => beta-D-Glucose in the cytosol. 1,4-beta-D-Glucan glucohydrolase (EC 3.2.1.21), encoded by scaffold00002_175439_176845 or scaffold00009_32525_31092 or scaffold00019_43705_42263 or scaffold00027_16045_14624.

Subsystem: alpha-tomatine degradation